Cell wall organisation > pectin > homogalacturonan > biosynthesis
Oropetium thomaeum, MapMan bin assignment (PLAZA 5.0)

Identifier: 21.3.1.1
Parent bin: Cell wall organisation > pectin > homogalacturonan
Child terms with annotated genes: Cell wall organisation > pectin > homogalacturonan > biosynthesis > GAUT1:GAUT7 galacturonosyltransferase heterodimer (6); Cell wall organisation > pectin > homogalacturonan > biosynthesis > methyltransferase (QUA) (2); Cell wall organisation > pectin > homogalacturonan > biosynthesis > methyltransferase (CGR) (1)

Cell wall organisation > pectin > homogalacturonan > biosynthesis > GAUT1:GAUT7 galacturonosyltransferase heterodimer (6):
Ot_Chr4_g08158 Ot_Chr2_g06575 Ot_Chr2_g22100 Ot_Chr5_g03363 Ot_Chr7_g10183 Ot_Chr4_g01220

Cell wall organisation > pectin > homogalacturonan > biosynthesis > methyltransferase (QUA) (2):
Ot_Chr6_gn36974, Ot_Un105_g01423

Cell wall organisation > pectin > homogalacturonan > biosynthesis > methyltransferase (CGR) (1):
Ot_Chr3_g07103
